Protoheme biosynthesis in Ureibacillus thermosphaericus

Class: Porphyrin-containing compound metabolism. Proteins placed by automatic annotation (unreviewed entries).

Member: coproporphyrinogen III oxidase (coproporphyrin-forming) (EC 1.3.3.15). Genes: HNR36_001585 (A0A840PTI4), HNR36_001867 (A0A840PUA2)
  coproporphyrinogen III + 3 O2 = coproporphyrin III + 3 H2O2 [RHEA:43436]
Member: coproporphyrin ferrochelatase (EC 4.99.1.9). Genes: cpfC (HNR36_001868, A0A840PZ26)
  Fe-coproporphyrin III + 2 H(+) = coproporphyrin III + Fe(2+) [RHEA:49572]
